A KEGG organism pathway
Organism: Serratia rubidaea (Prokaryotes > Bacteria > Enterobacteria > Serratia)
The steps and any description are KEGG's general ones. This genome's genes are matched to them by orthology.

## Reaction sequence 1
1) D-Glucose 1-phosphate => dTDP-glucose. dTTP + D-Glucose 1-phosphate <=> Diphosphate + dTDP-glucose (R02328, EC 2.7.7.24). Catalysed by glucose-1-phosphate thymidylyltransferase: AXX16_3599.
2) dTDP-glucose => dTDP-4-oxo-6-deoxy-D-glucose. dTDP-glucose <=> dTDP-4-oxo-6-deoxy-D-glucose + H2O (R06513, EC 4.2.1.46). Catalysed by dTDP-glucose 4,6-dehydratase: AXX16_3600.
3) dTDP-4-oxo-6-deoxy-D-glucose <=> dTDP-4-dehydro-beta-L-rhamnose (R06514, EC 5.1.3.13). Catalysed by dTDP-4-dehydrorhamnose 3,5-epimerase: AXX16_3598.
4) dTDP-4-dehydro-beta-L-rhamnose => dTDP-L-rhamnose. dTDP-L-rhamnose + NADP+ <=> dTDP-4-dehydro-beta-L-rhamnose + NADPH + H+ (R02777, EC 1.1.1.133). Catalysed by dTDP-4-dehydrorhamnose reductase: AXX16_3597.

## Further reactions
* D-Glucose 1-phosphate <=> D-Glucose 6-phosphate (R08639, EC 5.4.2.2). Catalysed by phosphoglucomutase: AXX16_3938.
* 1D-myo-Inositol 3-phosphate => myo-Inositol. 1D-myo-Inositol 3-phosphate + H2O <=> myo-Inositol + Orthophosphate (R01187, EC 3.1.3.25). Catalysed by myo-inositol-1(or 4)-monophosphatase: AXX16_0528, AXX16_1681.
* myo-Inositol => 2,4,6/3,5-Pentahydroxycyclohexanone. myo-Inositol + NAD+ <=> 2,4,6/3,5-Pentahydroxycyclohexanone + NADH + H+ (R01183, EC 1.1.1.18). Catalysed by myo-inositol 2-dehydrogenase / D-chiro-inositol 1-dehydrogenase: AXX16_0761, AXX16_2801.
* D-Glucose => D-Glucose 6-phosphate. ATP + D-Glucose <=> ADP + D-Glucose 6-phosphate (R00299, EC 2.7.1.2). Catalysed by glucokinase: AXX16_1880.

The pathway described above: Streptomycin biosynthesis - Serratia rubidaea
KEGG pathway srz00521
Class: Metabolism > Biosynthesis of other secondary metabolites

Streptomycin is an aminocyclitol-aminoglycoside antibiotic produced by Streptomyces griseus. Streptomycin consists of aminocyclitol (streptidine), 6-deoxyhexose (streptose), and N-methyl-L-glucosamine moieties, which are formed by independent biosynthetic pathways. All of the moieties are derived from D-glucose. The streptidine moiety is synthesized via myo-inositol, which is then oxidized at C-1 and transaminated to give scyllo-inosamine. After phosphorylation, the compound is transamidinated by arginine. The same procedure is repeated at the C-3 position. The streptose moiety is made from D-glucose via a dTDP-glucose pathway. The exact biosynthetic route for the N-methyl-L-glucosamine moiety is unknown, though the biosynthetic gene cluster have been proposed.

## Modules complete in this genome
* dTDP-L-Rha biosynthesis, Glc-1P => dTDP-L-Rha (M00793)
